TCA cycle (plant)

Organism: Aegilops tauschii
Source: Plant Reactome R-ATA-1119533; GO: tricarboxylic acid cycle (GO:0006099)

Inferred computationally, by protein orthology, from the curated rice pathway; names of forms and residue numbers follow that pathway's proteins.

Parent pathway: Generation of precursor metabolites and energy

Steps in order, forming a cycle whose starting point here is arbitrary:

Step 1. oxaloacetate + acetyl-CoA + H2O => citrate + CoA-SH
Inputs: OA + Ac-CoA + H2O
Outputs: CIT + CoA-SH
Location: mitochondrial matrix
Catalyst: LOC109742699, obsolete citrate (Si)-synthase activity (EC 2.3.3.1)
Where:
  OA = oxaloacetate(2-)
  Ac-CoA = acetyl-CoA(4-)
  CIT = citrate(3-)
  CoA-SH = coenzyme A(4-)
Follows, from another pathway: pyruvate + CoA-SH + NAD+ => acetyl-CoA + CO2 + NADH + H+ (in Mitochondrial pyruvate metabolism)
Followed by: step 2

Step 2. citrate <=> isocitrate
Inputs: CIT
Outputs: ISCIT
Location: mitochondrial matrix
Catalyst: ACO, aconitate hydratase activity (EC 4.2.1.3)
Where:
  ISCIT = D-threo-isocitrate(3-)
  ACO = any of LOC109761903, LOC109735417
Followed by: step 3

Step 3. isocitrate + NAD+ => 2-oxoglutarate + CO2 + NADH + H+
Inputs: ISCIT + NAD+
Outputs: 2OG + CO2 + NADH + H+
Location: mitochondrial matrix
Catalyst: IDH (NAD) complex, isocitrate dehydrogenase (NAD+) activity (EC 1.1.1.41)
Where:
  2OG = 2-oxoglutarate(2-)
  IDH (NAD) complex = complex of Isocitrate dehydrogenase (NAD) regulatory subunit, Homologues of IDH (NAD) c (LOC_OS01G16900.1)
  Isocitrate dehydrogenase (NAD) regulatory subunit = any of LOC109784280, LOC109773327
  Homologues of IDH (NAD) c (LOC_OS01G16900.1) = any of AET2Gv21232200, LOC109758292
Followed by: step 4

Step 4. 2-oxoglutarate + coA-SH + NAD+ => succinyl-CoA + CO2 + NADH + H+
Inputs: 2OG + CoA-SH + NAD+
Outputs: SUCC-CoA + CO2 + NADH + H+
Location: mitochondrial matrix
Catalyst: OGDH complex, obsolete oxoglutarate dehydrogenase (NAD+) activity (EC 1.2.1.105)
Where:
  SUCC-CoA = succinyl-CoA(5-)
  OGDH complex = complex of LOC109743671, LOC109778526, LPDE3-1 (LOC_OS01G22520.1) (AET1Gv20166100)
Followed by: step 5

Step 5. succinyl-CoA + ADP + orthophosphate => succinate + ATP + CoA-SH
Inputs: SUCC-CoA + ADP + Pi
Outputs: SUCCA + ATP + CoA-SH
Location: mitochondrial matrix
Catalyst: SCS dimer, succinate-CoA ligase (ADP-forming) activity (EC 6.2.1.5)
Where:
  SUCCA = succinate(2-)
  SCS dimer = complex of LOC109764550, LOC109744727
Followed by: step 6

Step 6. succinate + ubiquinone => fumarate + ubiquinol
Inputs: SUCCA [mitochondrial matrix] + CoQ [mitochondrial inner membrane]
Outputs: FUMA [mitochondrial matrix] + QH2 [mitochondrial inner membrane]
Catalyst: SDH complex [mitochondrial inner membrane], succinate dehydrogenase (quinone) activity (EC 1.3.5.1)
Where:
  CoQ = coenzyme Q10
  FUMA = fumarate(2-)
  QH2 = ubiquinol
  SDH complex = complex of LOC109757946, SDH2 subunits, Homologues of SDH3-1 (LOC_OS02G02940.1), Ghost homologue of SDH4 (LOC_Os01g70980)
  SDH2 subunits = any of LOC109762674, LOC109763002
  Homologues of SDH3-1 (LOC_OS02G02940.1) = any of LOC109747450, AET2Gv20470200
Followed by: step 7

Step 7. fumarate + H2O <=> malate
Inputs: FUMA + H2O
Outputs: MAL
Location: mitochondrial matrix
Catalyst: LOC109755788, fumarate hydratase activity (EC 4.2.1.2)
Where:
  MAL = (S)-malate(2-)
Followed by: step 8, step 9

Step 8. malate + NAD+ <=> oxaloacetate + NADH + H+
Inputs: MAL + NAD+
Outputs: OA + NADH + H+
Location: mitochondrial matrix
Catalyst: AET1Gv20982300, L-malate dehydrogenase (NAD+) activity (EC 1.1.1.37)
Followed by: step 1

Step 9. MAL [mitochondrial matrix]->PYR [mitochondrial matrix]
Inputs: MAL + NAD+
Outputs: PYR + NADH + H+ + CO2
Location: mitochondrial matrix
Catalyst: Malate dehydrogenase (decarboxylating), malate dehydrogenase (decarboxylating) (NAD+) activity (EC 1.1.1.39)
Where:
  PYR = pyruvate
  Malate dehydrogenase (decarboxylating) = any of AET1Gv20432400, LOC109765298

Participating genes (21): AET1Gv20166100, AET1Gv20432400, AET1Gv20982300, AET2Gv20470200, AET2Gv21232200, LOC109735417, LOC109742699, LOC109743671, LOC109744727, LOC109747450, LOC109755788, LOC109757946, LOC109758292, LOC109761903, LOC109762674, LOC109763002, LOC109764550, LOC109765298, LOC109773327, LOC109778526, LOC109784280